Organism: Brevibacillus borstelensis AK1. Proteins placed by automatic annotation (unreviewed entries).

Sub-pathway: GMP from XMP (L-Gln route)
Step 1 of 1: GMP synthase (glutamine-hydrolyzing) (EC 6.3.5.2). Genes: guaA (I532_16176, M8DXZ3)
  XMP + L-glutamine + ATP + H2O = GMP + L-glutamate + AMP + diphosphate + 2 H(+) [RHEA:11680]

Pathway: GMP biosynthesis (purine metabolism) in Brevibacillus borstelensis AK1.
